Pathway: Spliceosome - Podospora anserina
KEGG pathway pan03040
Organism: Podospora anserina (Eukaryotes > Fungi > Ascomycetes > Sordariomycetes)
The steps and any description are KEGG's general ones. This genome's genes are matched to them by orthology.
Class: Genetic Information Processing > Transcription

After transcription, eukaryotic mRNA precursors contain protein-coding exons and noncoding introns. In the following splicing, introns are excised and exons are joined by a macromolecular complex, the spliceosome. The standard spliceosome is made up of five small nuclear ribonucleoproteins (snRNPs), U1, U2, U4, U5, and U6 snRNPs, and several spliceosome-associated proteins (SAPs). Spliceosomes are not a simple stable complex, but a dynamic family of particles that assemble on the mRNA precursor and help fold it into a conformation that allows transesterification to proceed. Various spliceosome forms (e.g. A-, B- and C-complexes) have been identified.

Genes:
PODANSg2058: hypothetical protein [K12811; EC 5.6.2.7]
PODANSg4216: hypothetical protein [K12812; EC 5.6.2.7]
PODANSg9166: hypothetical protein [K12813; EC 5.6.2.6]
PODANSg2093: hypothetical protein [K12815; EC 5.6.2.6]
PODANSg1512: hypothetical protein [K12816]
PODANSg4978: hypothetical protein [K12817]
PODANS72p196: hypothetical protein [K12818; EC 5.6.2.6]
PODANSg034: hypothetical protein [K12819]
PODANSg7038: hypothetical protein [K12820; EC 5.6.2.6]
PODANSg10111: hypothetical protein [K11086]
PODANSg4411: hypothetical protein [K11087]
PODANSg4733: hypothetical protein [K11096]
PODANSg8749: hypothetical protein [K11088]
PODANSg3651: hypothetical protein [K11097]
PODANSg7040: hypothetical protein [K11098]
PODANSg09250: hypothetical protein [K11099]
PODANSg5175: hypothetical protein [K11093]
PODANSg7912: hypothetical protein [K11095]
PODANSg5915: hypothetical protein [K12821]
PODANSg5542: hypothetical protein [K12823; EC 5.6.2.7]
PODANSg7361: hypothetical protein [K11092]
PODANSg7320: hypothetical protein [K11094]
PODANSg09989: hypothetical protein [K11094]
PODANSg067: hypothetical protein [K12825]
PODANS72p101: hypothetical protein [K12826]
PODANSg8517: hypothetical protein [K12827]
PODANSg4263: hypothetical protein [K12828]
PODANSg7086: hypothetical protein [K12829]
PODANSg4850: hypothetical protein [K12830]
PODANSg8946: hypothetical protein [K12831]
PODANSg10076: hypothetical protein [K12833]
PODANSg09532: hypothetical protein [K12836]
PODANSg4267: hypothetical protein [K12837]
PODANSg2926: hypothetical protein [K12839]
PODANSg9165: hypothetical protein [K12840]
PODANSg2956: hypothetical protein [K12842]
PODANSg4274: hypothetical protein [K12621]
PODANSg2421: hypothetical protein [K12622]
PODANSg2124: hypothetical protein [K12625]
PODANSg052: hypothetical protein [K12626]
PODANSg5898: hypothetical protein [K12627]
PODANSg7070: hypothetical protein [K12843]
PODANSg5608: hypothetical protein [K12662]
PODANSg09692: hypothetical protein [K09567; EC 5.2.1.8]
PODANSg2103: hypothetical protein [K12844]
PODANSg8082: hypothetical protein [K12845]
PODANSg8375: hypothetical protein [K12846]
PODANSg8767: hypothetical protein [K12847]
PODANSg6314: hypothetical protein [K11984]
PODANSg4205: hypothetical protein [K12849]
PODANSg5592: hypothetical protein [K12852]
PODANSg2048: hypothetical protein [K12854; EC 5.6.2.6]
PODANSg7854: hypothetical protein [K12855]
PODANSg5557: hypothetical protein [K12856]
PODANSg692: hypothetical protein [K12857]
PODANSg10069: hypothetical protein [K12858; EC 5.6.2.7]
PODANSg1169: hypothetical protein [K12859]
PODANSg2510: hypothetical protein [K10599; EC 2.3.2.27]
PODANSg3725: hypothetical protein [K12860]
PODANSg7980: hypothetical protein [K12861]
PODANSg4344: hypothetical protein [K12862]
PODANSg4892: hypothetical protein [K12863]
PODANSg801: hypothetical protein [K12864]
PODANSg09511: hypothetical protein [K03283]
PODANSg6943: hypothetical protein [K03283]
PODANSg9034: hypothetical protein [K06063]
PODANSg7318: hypothetical protein [K12867]
PODANSg4904: hypothetical protein [K12868]
PODANSg2102: hypothetical protein [K12869]
PODANSg2019: hypothetical protein [K12870]
PODANSg3977: hypothetical protein [K12733; EC 5.2.1.8]
PODANSg7934: hypothetical protein [K12871]
PODANSg4054: hypothetical protein [K12872]
PODANSg5214: hypothetical protein [K12873]
PODANSg5524: hypothetical protein [K12874]
PODANSg8518: hypothetical protein [K13025; EC 5.6.2.7]
PODANSg09429: hypothetical protein [K12876]
PODANSg7450: hypothetical protein [K12877]
PODANSg5525: hypothetical protein [K12878]
PODANSg3683: hypothetical protein [K12879]
PODANSg2110: hypothetical protein [K12880]
PODANSg5743: hypothetical protein [K12881]
PODANSg6714: hypothetical protein [K12881]
PODANSg8947: hypothetical protein [K12882]
PODANSg4802: hypothetical protein [K12883]
